Pathway: Selenocompound metabolism - Paraburkholderia largidicola
KEGG pathway plad00450
Organism: Paraburkholderia largidicola (Prokaryotes > Bacteria > Betaproteobacteria > Paraburkholderia)
The steps and any description are KEGG's general ones. This genome's genes are matched to them by orthology.
Only part of this genome's gene assignments is listed here.
Class: Metabolism > Metabolism of other amino acids

Reactions
- Hydrogen selenide => Selenophosphoric acid. ATP + Hydrogen selenide + H2O <=> AMP + Selenophosphoric acid + Orthophosphate (R03595, EC 2.7.9.3). Catalysed by selenide, water dikinase: selD (PPGU16_42750).
- L-Seryl-tRNA(Sec) + Selenophosphoric acid => L-Selenocysteinyl-tRNA(Sec). L-Seryl-tRNA(Sec) + Selenophosphoric acid <=> L-Selenocysteinyl-tRNA(Sec) + Orthophosphate (R08219, EC 2.9.1.1). Catalysed by L-seryl-tRNA(Ser) seleniumtransferase: selA_1 (PPGU16_51910).
- Selenate => Adenylyl selenate. ATP + Selenate <=> Diphosphate + Adenylyl selenate (R04929, EC 2.7.7.4). Catalysed by sulfate adenylyltransferase subunit 1: cysN (PPGU16_24270); sulfate adenylyltransferase subunit 2: cysD_2 (PPGU16_24280).
- L-Selenocystathionine => Selenohomocysteine. L-Selenocystathionine + H2O <=> Selenohomocysteine + Ammonia + Pyruvate (R04941, EC 4.4.1.13). Catalysed by cysteine-S-conjugate beta-lyase: metC (PPGU16_16200).
- Selenohomocysteine => L-Selenomethionine. Selenohomocysteine + 5-Methyltetrahydropteroyltri-L-glutamate <=> L-Selenomethionine + Tetrahydropteroyltri-L-glutamate (R09365, EC 2.1.1.13, 2.1.1.14). Catalysed by 5-methyltetrahydrofolate--homocysteine methyltransferase: metH1 (PPGU16_02440), metH2 (PPGU16_02450); 5-methyltetrahydropteroyltriglutamate--homocysteine methyltransferase: metE (PPGU16_36540).
- L-Selenomethionine => Selenomethionyl-tRNA(Met). ATP + L-Selenomethionine + tRNA(Met) <=> AMP + Diphosphate + Selenomethionyl-tRNA(Met) (R04773, EC 6.1.1.10). Catalysed by methionyl-tRNA synthetase: metG (PPGU16_23850).
